Glutathione metabolism in Enterobacter cloacae subsp. cloacae ATCC 13047

Class: Sulfur metabolism. Proteins placed by automatic annotation (unreviewed entries).

Member: gamma-glutamyltransferase (EC 2.3.2.2); glutathione gamma-glutamate hydrolase (EC 3.4.19.13). Genes: ECL_04805 (A0A0H3CRT8)
  an N-terminal (5-L-glutamyl)-[peptide] + an alpha-amino acid = 5-L-glutamyl amino acid + an N-terminal L-alpha-aminoacyl-[peptide] [RHEA:23904]
  glutathione + H2O = L-cysteinylglycine + L-glutamate [RHEA:28807]
  an S-substituted glutathione + H2O = an S-substituted L-cysteinylglycine + L-glutamate [RHEA:59468]
